Organism: Davidia involucrata
Source: MapMan bin assignment (PLAZA 5.0)

Genes assigned to this bin (1):
- Dinv09402

MapMan bin: Photosynthesis > photophosphorylation > photosystem II > assembly > stabilizing factor (Psb33)
Identifier: 1.1.1.3.13
Parent bin: Photosynthesis > photophosphorylation > photosystem II > assembly
